Organism: Zostera marina
Source: MapMan bin assignment (PLAZA 5.0)

Genes assigned to this bin (4):
Zosma05g08880 Zosma01g28300 Zosma05g15390 Zosma04g01960

MapMan bin: Phytohormone action > signalling peptides > NCRP (non-cysteine-rich-peptide) category > PIP/PIPL-peptide activity > PIP/PIPL-precursor polypeptide
Identifier: 11.10.1.1.1
Parent bin: Phytohormone action > signalling peptides > NCRP (non-cysteine-rich-peptide) category > PIP/PIPL-peptide activity
